MapMan bin: Multi-process regulation > Rop-GTPase regulatory system > ROP GTPase effector activities
Species: Eucalyptus grandis
Database: MapMan bin assignment (PLAZA 5.0)
Identifier: 27.4.5
Parent bin: Multi-process regulation > Rop-GTPase regulatory system
Child terms with annotated genes: Multi-process regulation > Rop-GTPase regulatory system > ROP GTPase effector activities > GTPase effector (RIP) (7); Multi-process regulation > Rop-GTPase regulatory system > ROP GTPase effector activities > GTPase effector (RIC) (5); Multi-process regulation > Rop-GTPase regulatory system > ROP GTPase effector activities > GTPase effector (BDR) (9)

Multi-process regulation > Rop-GTPase regulatory system > ROP GTPase effector activities > GTPase effector (RIP) (7):
- LOC104426538 (interactor of constitutive active ROPs 2, chloroplastic)
- LOC104432839 (interactor of constitutive active ROPs 3)
- Eucgr.L01015
- Eucgr.E02738
- Eucgr.E02731
- LOC104430116 (interactor of constitutive active ROPs 4)
- LOC104450039 (interactor of constitutive active ROPs 4)

Multi-process regulation > Rop-GTPase regulatory system > ROP GTPase effector activities > GTPase effector (RIC) (5):
- LOC104434842 (CRIB domain-containing protein RIC7)
- LOC104441385 (CRIB domain-containing protein RIC10)
- LOC104445740 (CRIB domain-containing protein RIC10)
- LOC104456307 (CRIB domain-containing protein RIC4)
- LOC104456938 (CRIB domain-containing protein RIC4)

Multi-process regulation > Rop-GTPase regulatory system > ROP GTPase effector activities > GTPase effector (BDR) (9):
- LOC104416034 (uncharacterized LOC104416034)
- LOC104418679 (uncharacterized LOC104418679)
- LOC104420798 (uncharacterized LOC104420798)
- LOC104421122 (hypothetical protein)
- LOC104446277 (uncharacterized LOC104446277)
- LOC104449281 (hypothetical protein)
- LOC104451043 (uncharacterized LOC104451043)
- LOC104451119 (uncharacterized LOC104451119)
- LOC104453118 (uncharacterized LOC104453118)
